Glycerolipid metabolism - Fragaria vesca (woodland strawberry)
KEGG pathway fve00561
Organism: Fragaria vesca (woodland strawberry) (Eukaryotes > Plants > Eudicots > Rose family)
Genes are placed on KEGG's reference pathway by orthology. The organism may not use every step.
Class: Metabolism > Lipid metabolism

## Triacylglycerol biosynthesis (module M00089, complete in this genome)
1. sn-Glycerol 3-phosphate => 1-Acyl-sn-glycerol 3-phosphate. sn-Glycerol 3-phosphate + Acyl-CoA <=> 1-Acyl-sn-glycerol 3-phosphate + CoA (R00851, EC 2.3.1.15). Catalysed by glycerol-3-phosphate O-acyltransferase: 101296105; glycerol-3-phosphate O-acyltransferase 3/4: 101295577, 101311198; glycerol-3-phosphate acyltransferase: 101290876, 101307029, 101291832, 101297770, 101302696, 101292461.
2. 1-Acyl-sn-glycerol 3-phosphate => Phosphatidate. Phosphatidate + CoA <=> 1-Acyl-sn-glycerol 3-phosphate + Acyl-CoA (R02241, EC 2.3.1.51). Catalysed by 1-acyl-sn-glycerol-3-phosphate acyltransferase: 101314979; lysocardiolipin and lysophospholipid acyltransferase: 101305705, 101312320; lysophospholipid acyltransferase: 101315337; lysophosphatidic acid acyltransferase / lysophosphatidylinositol acyltransferase: 101305097, 101305217, 101311593; TAG lipase / steryl ester hydrolase / phospholipase A2 / LPA acyltransferase: 101298727.
3. Phosphatidate => 1,2-Diacyl-sn-glycerol. Phosphatidate + H2O <=> 1,2-Diacyl-sn-glycerol + Orthophosphate (R02239, EC 3.1.3.4). Catalysed by phosphatidate phosphatase LPIN: 101313132, 101291310; diacylglycerol diphosphate phosphatase / phosphatidate phosphatase: 101301113, 101304187, 101304478.
4. 1,2-Diacyl-sn-glycerol => Triacylglycerol. Triacylglycerol + CoA <=> 1,2-Diacyl-sn-glycerol + Acyl-CoA (R02251, EC 2.3.1.20). Catalysed by diacylglycerol O-acyltransferase 1: 101304125; diacylglycerol O-acyltransferase 2, plant: 101313050; diacylglycerol O-acyltransferase 3, plant: 101305747; diacylglycerol/phytol O-acyltransferase: 101313423, 101298729, 101294928, 101292687.

## Acylglycerol degradation (module M00098, complete in this genome)
1. Triacylglycerol => 1,2-Diacyl-sn-glycerol. Triacylglycerol + H2O <=> 1,2-Diacyl-sn-glycerol + Fatty acid (R02250, EC 3.1.1.3). Catalysed by TAG lipase / steryl ester hydrolase / phospholipase A2 / LPA acyltransferase: 101298727.
2. 1,2-Diacyl-sn-glycerol => 1-Acylglycerol. 1,2-Diacyl-sn-glycerol + H2O <=> 1-Acylglycerol + Fatty acid (R02687, EC 3.1.1.3). Catalysed by TAG lipase / steryl ester hydrolase / phospholipase A2 / LPA acyltransferase: 101298727.
3. 1-Acylglycerol => Glycerol. 1-Acylglycerol + H2O <=> Glycerol + Fatty acid (R01351, EC 3.1.1.23). Catalysed by acylglycerol lipase: 105350276, 101313984, 101298223.

## Sulfoquinovosyldiacylglycerol (SQDG) biosynthesis, glucose-1P => SQDG (module M01048, complete in this genome)
1. D-Glucose 1-phosphate => UDP-glucose. UTP + D-Glucose 1-phosphate <=> Diphosphate + UDP-glucose (R00289, EC 2.7.7.9). Catalysed by UTP---glucose-1-phosphate uridylyltransferase: 101304420.
2. UDP-glucose => UDP-6-sulfoquinovose. UDP-glucose + Sulfite <=> UDP-6-sulfoquinovose + H2O (R05775, EC 3.13.1.1). Catalysed by UDP-sulfoquinovose synthase: 101311063.
3. UDP-6-sulfoquinovose + 1,2-Diacyl-sn-glycerol => Sulfoquinovosyldiacylglycerol. UDP-6-sulfoquinovose + 1,2-Diacyl-sn-glycerol <=> Sulfoquinovosyldiacylglycerol + UDP (R06867). Catalysed by sulfoquinovosyltransferase: 101312167.

## Further reactions
* sn-Glycerol 3-phosphate => Glycerol. sn-Glycerol 3-phosphate + H2O <=> Glycerol + Orthophosphate (R00841, EC 3.1.3.21). Catalysed by (DL)-glycerol-3-phosphatase: 101300043.
* Glycerol => sn-Glycerol 3-phosphate. ATP + Glycerol <=> ADP + sn-Glycerol 3-phosphate (R00847, EC 2.7.1.30). Catalysed by glycerol kinase: 101314391.
* 1,2-Diacyl-sn-glycerol => Phosphatidate. ATP + 1,2-Diacyl-sn-glycerol <=> ADP + Phosphatidate (R02240, EC 2.7.1.107). Catalysed by diacylglycerol kinase (ATP): 101295980, 101296276, 101292602, 101299440.
* 1,2-Diacyl-3-beta-D-galactosyl-sn-glycerol => Digalactosyl-diacylglycerol. 1,2-Diacyl-3-beta-D-galactosyl-sn-glycerol + UDP-alpha-D-galactose <=> Digalactosyl-diacylglycerol + UDP (R04469, EC 2.4.1.241). Catalysed by digalactosyldiacylglycerol synthase: 101312478, 101296403.
* Digalactosyl-diacylglycerol => 1,2-Diacyl-3-beta-D-galactosyl-sn-glycerol. Digalactosyl-diacylglycerol + H2O <=> 1,2-Diacyl-3-beta-D-galactosyl-sn-glycerol + D-Galactose (R04470, EC 3.2.1.22). Catalysed by alpha-galactosidase: 101296053, 101303508, 101301008, 101301724.
* 1,2-Diacyl-3-beta-D-galactosyl-sn-glycerol => 1,2-Diacyl-3-O-[beta-D-galactosyl-(1->6)-beta-D-galactosyl]-sn-glycerol. 2 1,2-Diacyl-3-beta-D-galactosyl-sn-glycerol <=> 1,2-Diacyl-3-O-[beta-D-galactosyl-(1->6)-beta-D-galactosyl]-sn-glycerol + 1,2-Diacyl-sn-glycerol (R04472, EC 2.4.1.184). Catalysed by galactolipid galactosyltransferase: 101296755.
* 1,2-Diacyl-sn-glycerol => 1,2-Diacyl-3-beta-D-galactosyl-sn-glycerol. UDP-alpha-D-galactose + 1,2-Diacyl-sn-glycerol <=> UDP + 1,2-Diacyl-3-beta-D-galactosyl-sn-glycerol (R02691, EC 2.4.1.46). Catalysed by 1,2-diacylglycerol 3-beta-galactosyltransferase: 101295108, 101304410.
* 1,2-Diacyl-sn-glycerol => Triacylglycerol. Phospholipid + 1,2-Diacyl-sn-glycerol <=> Lysophospholipid + Triacylglycerol (R05333, EC 2.3.1.158). Catalysed by phospholipid:diacylglycerol acyltransferase: 101311410, 101301468.
* D-Glyceraldehyde <=> D-Glycerate. D-Glyceraldehyde + NAD+ + H2O <=> D-Glycerate + NADH + H+ (R01752, EC 1.2.1.3). Catalysed by aldehyde dehydrogenase (NAD+): 101298221, 101311183, 101309287, 101311533, 101313059, 101310892; aldehyde dehydrogenase family 7 member A1: 101298824.
* D-Glycerate => 3-Phospho-D-glycerate. ATP + D-Glycerate <=> ADP + 3-Phospho-D-glycerate (R01514, EC 2.7.1.31). Catalysed by D-glycerate 3-kinase: 101303917.
* Glycerol <=> D-Glyceraldehyde. Glycerol + NADP+ <=> D-Glyceraldehyde + NADPH + H+ (R01041, EC 1.1.1.2). Catalysed by alcohol dehydrogenase (NADP+): 101302157, 101308011, 101308102, 101308393, 101309170, 101310037.

## Compounds on the reference map, across all species
UDP-glucose; Acyl-CoA; sn-Glycerol 3-phosphate; D-Glucose 1-phosphate; Glycerone phosphate; Glycerol; Fatty acid; Acyl-[acyl-carrier protein]; Glycerone; 3-Phospho-D-glycerate; D-Glycerate; Phosphatidate; Triacylglycerol; D-Glyceraldehyde; 2-Phospho-D-glycerate; 1,2-Diacyl-sn-glycerol; 1-Acyl-sn-glycerol 3-phosphate; 3-Hydroxypropanal; 1-Acylglycerol; Acyl phosphate; Propane-1,3-diol; 1,2-Diacyl-3-beta-D-galactosyl-sn-glycerol; 3-D-Glucosyl-1,2-diacylglycerol; 2-Acyl-3-O-(beta-D-galactosyl)-sn-glycerol; 1,2-Diacyl-3-[3-(alpha-D-N-acetylneuraminyl)-beta-D-galactosyl]-sn-glycerol; 3-beta-D-Galactosyl-sn-glycerol; Digalactosyl-diacylglycerol; Acyl1-monogalactosyl-diacylglycerol; Diglucosyldiacylglycerol; Glycerophosphoglycoglycerolipid; Lipoteichoic acid; 1,2-Diacyl-3-alpha-D-glucosyl-sn-glycerol; alpha-Kojibiosyldiacylglycerol; UDP-6-sulfoquinovose; Sulfoquinovosyldiacylglycerol; Glycerophosphoglycoglycerolipid; Lipoteichoic acid; 1,2-Diacyl-3-O-[beta-D-galactosyl-(1->6)-beta-D-galactosyl]-sn-glycerol

## Modules complete in this genome
* Acylglycerol degradation (M00098)
* Triacylglycerol biosynthesis (M00089)
* Sulfoquinovosyldiacylglycerol (SQDG) biosynthesis, glucose-1P => SQDG (M01048)

## Related pathways
* Glycolysis / Gluconeogenesis; Fatty acid degradation; Glycerophospholipid metabolism
